Organism: Phaeobacter gallaeciensis. Proteins placed by automatic annotation (unreviewed entries).

Sub-pathway: chorismate from D-erythrose 4-phosphate and phosphoenolpyruvate
Step 2 of 7: 3-dehydroquinate synthase (EC 4.2.3.4). Genes: aroB (JL2886_03946, A0A1B0ZXI6)
  7-phospho-2-dehydro-3-deoxy-D-arabino-heptonate = 3-dehydroquinate + phosphate [RHEA:21968]
Step 3 of 7: 3-dehydroquinate dehydratase (EC 4.2.1.10). Genes: aroQ,qutE (JL2886_00196, A0A1B0ZLX1)
  3-dehydroquinate = 3-dehydroshikimate + H2O [RHEA:21096]
Step 4 of 7: shikimate dehydrogenase (NADP(+)) (EC 1.1.1.25). Genes: aroE (JL2886_02251, A0A1B0ZSJ4)
  shikimate + NADP(+) = 3-dehydroshikimate + NADPH + H(+) [RHEA:17737]
Step 5 of 7: shikimate kinase (EC 2.7.1.71). Genes: boxR,bzdR (JL2886_02119, A0A1B0ZS80), aroK (JL2886_03945, A0A1B0ZX78)
  shikimate + ATP = 3-phosphoshikimate + ADP + H(+) [RHEA:13121]
Step 6 of 7: 3-phosphoshikimate 1-carboxyvinyltransferase (EC 2.5.1.19). Genes: aroA (JL2886_02630, A0A1B0ZTT6)
  3-phosphoshikimate + phosphoenolpyruvate = 5-O-(1-carboxyvinyl)-3-phosphoshikimate + phosphate [RHEA:21256]
Step 7 of 7: chorismate synthase (EC 4.2.3.5). Genes: aroC (JL2886_02133, A0A1B0ZS89)
  5-O-(1-carboxyvinyl)-3-phosphoshikimate = chorismate + phosphate [RHEA:21020]

Pathway: chorismate biosynthesis (metabolic intermediate biosynthesis) in Phaeobacter gallaeciensis.
